Organism: Pseudescherichia vulneris NBRC 102420. Proteins placed by automatic annotation (unreviewed entries).

Member: cellulose synthase (UDP-forming) (EC 2.4.1.12). Genes: bcsA (EV102420_22_00610, A0A090V4A8), bcsA (EV102420_22_00710, A0A090V4C1)
  [(1->4)-beta-D-glucosyl](n) + UDP-alpha-D-glucose = [(1->4)-beta-D-glucosyl](n+1) + UDP + H(+) [RHEA:19929]
Member: diguanylate cyclase (EC 2.7.7.65). Genes: yedQ (EV102420_10_02020, A0A090V0U1)
  2 GTP = 3',3'-c-di-GMP + 2 diphosphate [RHEA:24898]
Other members. Genes: bcsB (EV102420_22_00620, A0A090V4K0), bcsB (EV102420_22_00720, A0A090V4L1), bcsC (EV102420_22_00740, A0A090V6I1), bcsC (EV102420_22_00630, A0A090VX04)

Pathway: bacterial cellulose biosynthesis (glycan metabolism) in Pseudescherichia vulneris NBRC 102420.
